L-proline biosynthesis in Leisingera methylohalidivorans DSM 14336

Class: Amino-acid biosynthesis. Proteins placed by automatic annotation (unreviewed entries).

Sub-pathway: L-glutamate 5-semialdehyde from L-glutamate
Step 1 of 2: glutamate 5-kinase (EC 2.7.2.11). Genes: proB (METH_08790, V9VTY6)
  L-glutamate + ATP = L-glutamyl 5-phosphate + ADP [RHEA:14877]
Step 2 of 2: glutamate-5-semialdehyde dehydrogenase (EC 1.2.1.41). Genes: proA (METH_08795, V9VPY0)
  L-glutamate 5-semialdehyde + phosphate + NADP(+) = L-glutamyl 5-phosphate + NADPH + H(+) [RHEA:19541]

Sub-pathway: L-proline from L-glutamate 5-semialdehyde
Step 1 of 1: pyrroline-5-carboxylate reductase (EC 1.5.1.2). Genes: proC (METH_05045, V9VS60)
  L-proline + NAD(+) = (S)-1-pyrroline-5-carboxylate + NADH + 2 H(+) [RHEA:14105]
  L-proline + NADP(+) = (S)-1-pyrroline-5-carboxylate + NADPH + 2 H(+) [RHEA:14109]
